FAD biosynthesis in Rhodothalassium salexigens DSM 2132

Class: Cofactor biosynthesis. Proteins placed by automatic annotation (unreviewed entries).

Sub-pathway: FAD from FMN
Step 1 of 1: FAD synthase (EC 2.7.7.2); riboflavin kinase (EC 2.7.1.26). Genes: EV659_10487 (A0A4R2PIU3)
  FMN + ATP + H(+) = FAD + diphosphate [RHEA:17237]
  riboflavin + ATP = FMN + ADP + H(+) [RHEA:14357]
